Organism: Micromonospora craterilacus. Proteins placed by automatic annotation (unreviewed entries).

Member: glycerol-3-phosphate dehydrogenase [NAD(P)(+)] (EC 1.1.1.94); glycerol-3-phosphate dehydrogenase (NAD(+)) (EC 1.1.1.8). Genes: gpsA (C1I95_23985, A0A2W2E952)
  sn-glycerol 3-phosphate + NAD(+) = dihydroxyacetone phosphate + NADH + H(+) [RHEA:11092]
  sn-glycerol 3-phosphate + NADP(+) = dihydroxyacetone phosphate + NADPH + H(+) [RHEA:11096]

Pathway: glycerophospholipid metabolism (membrane lipid metabolism) in Micromonospora craterilacus.
